A KEGG organism pathway
Organism: Yersinia enterocolitica FORC_002 (Prokaryotes > Bacteria > Enterobacteria > Yersinia)
Derived from the reference map by orthology, which does not show that the pathway is active here.

[Reactions]
- Lactosylceramide => Glucosylceramide. Lactosylceramide + H2O <=> Glucosylceramide + D-Galactose (R03355, EC 3.2.1.23). Catalysed by beta-galactosidase: FORC2_2570.
- Gangliotriaosylceramide-II3 sulfate => Lactosylceramide sulfate. Gangliotriaosylceramide-II3 sulfate + H2O <=> Lactosylceramide sulfate + N-Acetyl-D-galactosamine (R12963, EC 3.2.1.52). Catalysed by hexosaminidase: FORC2_2958.
- Globoside => alpha-D-Galactosyl-(1->4)-beta-D-galactosyl-(1->4)-beta-D-glucosyl-(1<->1)-ceramide. alpha-D-Galactosyl-(1->4)-beta-D-galactosyl-(1->4)-beta-D-glucosyl-(1<->1)-ceramide + N-Acetyl-D-galactosamine <=> Globoside + H2O (R04184, EC 3.2.1.52). Catalysed by hexosaminidase: FORC2_2958.
- N-Acetyl-D-galactosaminyl-(N-acetylneuraminyl)-D-galactosyl-D-glucosylceramide => GM3. N-Acetyl-D-galactosaminyl-(N-acetylneuraminyl)-D-galactosyl-D-glucosylceramide + H2O <=> GM3 + N-Acetyl-D-galactosamine (R04586, EC 3.2.1.52). Catalysed by hexosaminidase: FORC2_2958.
- GA2 => Lactosylceramide. GA2 + H2O <=> Lactosylceramide + N-Acetyl-D-galactosamine (R03492, EC 3.2.1.52). Catalysed by hexosaminidase: FORC2_2958.

[Compounds on the reference map, across all species]
L-Serine; Palmitoyl-CoA; N-Acylsphingosine; Sphingosine; Ethanolamine phosphate; Sphingomyelin; Sphinganine; Sphinganine 1-phosphate; Glucosylceramide; Lactosylceramide; Psychosine; Galactosylceramide; 3-Dehydrosphinganine; Ceramide 1-phosphate; D-Glucosylsphingosine; Globoside; Lactosylceramide sulfate; Sphingosyl-phosphocholine; GM3; alpha-D-Galactosyl-(1->4)-beta-D-galactosyl-(1->4)-beta-D-glucosyl-(1<->1)-ceramide; N-Acetyl-D-galactosaminyl-(N-acetylneuraminyl)-D-galactosyl-D-glucosylceramide; D-Galactosyl-N-acetyl-D-galactosaminyl-(N-acetylneuraminyl)-D-galactosyl-D-glucosylceramide; Ceramide 2-aminoethylphosphonate; Ceramide phosphoethanolamine; Sphingosine 1-phosphate; Sulfatide; Digalactosylceramide; Digalactosylceramide sulfate; GM4; GA2; GA1; Dihydroceramide; Phytosphingosine; Phytoceramide; Gangliotriaosylceramide-II3 sulfate

This pathway is Sphingolipid metabolism - Yersinia enterocolitica FORC_002.
KEGG pathway yef00600
Class: Metabolism > Lipid metabolism

[Related pathways]
- Glycine, serine and threonine metabolism
